Organism: Schaalia dentiphila ATCC 17982. Proteins placed by automatic annotation (unreviewed entries).

Member. Genes: ACTODO_01427 (A7BCP6)
  a CDP-1,2-diacyl-sn-glycerol + 1D-myo-inositol 3-phosphate = a 1,2-diacyl-sn-glycero-3-phospho-(1D-myo-inositol-3-phosphate) + CMP + H(+) [RHEA:60504]
  1,2-di-(9Z-octadecenoyl)-sn-glycero-3-cytidine-5'-diphosphate + 1D-myo-inositol 3-phosphate = 1,2-di-(9Z-octadecenoyl)-sn-glycero-3-phospho-(1D-myo-inositol-3-phosphate) + CMP + H(+) [RHEA:61216]

Pathway: phosphatidylinositol phosphate biosynthesis (phospholipid metabolism) in Schaalia dentiphila ATCC 17982.
